Fatty acid beta-oxidation in Glycomyces sambucus

Class: Lipid metabolism. Proteins placed by automatic annotation (unreviewed entries).

Member: 3-hydroxyacyl-CoA dehydrogenase (EC 1.1.1.35). Genes: SAMN05216298_4009 (A0A1G9KF46)
  a (3S)-3-hydroxyacyl-CoA + NAD(+) = a 3-oxoacyl-CoA + NADH + H(+) [RHEA:22432]
